Pathway: Purine metabolism - Methylomagnum ishizawai
KEGG pathway misz00230
Organism: Methylomagnum ishizawai (Prokaryotes > Bacteria > other Gammaproteobacteria > Methylomagnum)
Genes are placed on KEGG's reference pathway by orthology. The organism may not use every step.
Class: Metabolism > Nucleotide metabolism

De novo purine biosynthesis, PRPP + glutamine => IMP (module M00048, complete in this genome)
1. 5-Phospho-alpha-D-ribose 1-diphosphate + L-Glutamine => 5-Phosphoribosylamine. 5-Phosphoribosylamine + Diphosphate + L-Glutamate <=> L-Glutamine + 5-Phospho-alpha-D-ribose 1-diphosphate + H2O (R01072, EC 2.4.2.14). Catalysed by amidophosphoribosyltransferase: purF (MishRS11D_23970).
2. 5-Phosphoribosylamine => 5'-Phosphoribosylglycinamide. ATP + 5-Phosphoribosylamine + Glycine <=> ADP + Orthophosphate + 5'-Phosphoribosylglycinamide (R04144, EC 6.3.4.13). Catalysed by phosphoribosylamine---glycine ligase: purD (MishRS11D_06830).
3. 5'-Phosphoribosylglycinamide => 5'-Phosphoribosyl-N-formylglycinamide. Formate + ATP + 5'-Phosphoribosylglycinamide <=> ADP + Orthophosphate + 5'-Phosphoribosyl-N-formylglycinamide (R06974, EC 6.3.1.21). Catalysed by phosphoribosylglycinamide formyltransferase 2: purT (MishRS11D_17420).
4. 5'-Phosphoribosyl-N-formylglycinamide => 2-(Formamido)-N1-(5'-phosphoribosyl)acetamidine. ATP + 5'-Phosphoribosyl-N-formylglycinamide + L-Glutamine + H2O <=> ADP + Orthophosphate + 2-(Formamido)-N1-(5'-phosphoribosyl)acetamidine + L-Glutamate (R04463, EC 6.3.5.3). Catalysed by phosphoribosylformylglycinamidine synthase: purL (MishRS11D_35520).
5. 2-(Formamido)-N1-(5'-phosphoribosyl)acetamidine => Aminoimidazole ribotide. ATP + 2-(Formamido)-N1-(5'-phosphoribosyl)acetamidine <=> ADP + Orthophosphate + Aminoimidazole ribotide (R04208, EC 6.3.3.1). Catalysed by phosphoribosylformylglycinamidine cyclo-ligase: purM (MishRS11D_22430).
6. Aminoimidazole ribotide => 5-Carboxyamino-1-(5-phospho-D-ribosyl)imidazole. ATP + Aminoimidazole ribotide + HCO3- <=> ADP + Orthophosphate + 5-Carboxyamino-1-(5-phospho-D-ribosyl)imidazole (R07404, EC 6.3.4.18). Catalysed by 5-(carboxyamino)imidazole ribonucleotide synthase: purK (MishRS11D_29410).
7. 5-Carboxyamino-1-(5-phospho-D-ribosyl)imidazole <=> 1-(5-Phospho-D-ribosyl)-5-amino-4-imidazolecarboxylate (R07405, EC 5.4.99.18). Catalysed by 5-(carboxyamino)imidazole ribonucleotide mutase: purE (MishRS11D_29400).
8. 1-(5-Phospho-D-ribosyl)-5-amino-4-imidazolecarboxylate <=> 1-(5'-Phosphoribosyl)-5-amino-4-(N-succinocarboxamide)-imidazole. ATP + 1-(5-Phospho-D-ribosyl)-5-amino-4-imidazolecarboxylate + L-Aspartate <=> ADP + Orthophosphate + 1-(5'-Phosphoribosyl)-5-amino-4-(N-succinocarboxamide)-imidazole (R04591, EC 6.3.2.6). Catalysed by phosphoribosylaminoimidazole-succinocarboxamide synthase: purC (MishRS11D_01970).
9. 1-(5'-Phosphoribosyl)-5-amino-4-(N-succinocarboxamide)-imidazole <=> 1-(5'-Phosphoribosyl)-5-amino-4-imidazolecarboxamide. 1-(5'-Phosphoribosyl)-5-amino-4-(N-succinocarboxamide)-imidazole <=> Fumarate + 1-(5'-Phosphoribosyl)-5-amino-4-imidazolecarboxamide (R04559, EC 4.3.2.2). Catalysed by adenylosuccinate lyase: purB (MishRS11D_22320).
10. 1-(5'-Phosphoribosyl)-5-amino-4-imidazolecarboxamide => 1-(5'-Phosphoribosyl)-5-formamido-4-imidazolecarboxamide. 10-Formyltetrahydrofolate + 1-(5'-Phosphoribosyl)-5-amino-4-imidazolecarboxamide <=> Tetrahydrofolate + 1-(5'-Phosphoribosyl)-5-formamido-4-imidazolecarboxamide (R04560, EC 2.1.2.3). Catalysed by phosphoribosylaminoimidazolecarboxamide formyltransferase / IMP cyclohydrolase: purH (MishRS11D_04190).
11. 1-(5'-Phosphoribosyl)-5-formamido-4-imidazolecarboxamide <=> IMP. IMP + H2O <=> 1-(5'-Phosphoribosyl)-5-formamido-4-imidazolecarboxamide (R01127, EC 3.5.4.10). Catalysed by phosphoribosylaminoimidazolecarboxamide formyltransferase / IMP cyclohydrolase: purH.

Guanine ribonucleotide biosynthesis, IMP => GDP,GTP (module M00050, complete in this genome)
1. IMP => Xanthosine 5'-phosphate. IMP + NAD+ + H2O <=> Xanthosine 5'-phosphate + NADH + H+ (R01130, EC 1.1.1.205). Catalysed by IMP dehydrogenase: guaB (MishRS11D_33930).
2. Xanthosine 5'-phosphate => GMP. ATP + Xanthosine 5'-phosphate + Ammonia <=> AMP + Diphosphate + GMP (R01230, EC 6.3.5.2). Catalysed by GMP synthase (glutamine-hydrolysing): guaA (MishRS11D_33910). Alternatively: ATP + Xanthosine 5'-phosphate + L-Glutamine + H2O <=> AMP + Diphosphate + GMP + L-Glutamate (R01231, EC 6.3.5.2). Catalysed by GMP synthase (glutamine-hydrolysing): guaA.
3. GMP <=> GDP. ATP + GMP <=> ADP + GDP (R00332, EC 2.7.4.8). Catalysed by guanylate kinase: gmk (MishRS11D_03620).
4. GDP <=> GTP. ATP + GDP <=> ADP + GTP (R00330, EC 2.7.4.6). Catalysed by nucleoside-diphosphate kinase: ndk (MishRS11D_03550).

Adenine ribonucleotide biosynthesis, IMP => ADP,ATP (module M00049, complete in this genome)
1. IMP => N6-(1,2-Dicarboxyethyl)-AMP. GTP + IMP + L-Aspartate <=> GDP + Orthophosphate + N6-(1,2-Dicarboxyethyl)-AMP (R01135, EC 6.3.4.4). Catalysed by adenylosuccinate synthase: purA (MishRS11D_31840).
2. N6-(1,2-Dicarboxyethyl)-AMP => AMP. N6-(1,2-Dicarboxyethyl)-AMP <=> Fumarate + AMP (R01083, EC 4.3.2.2). Catalysed by adenylosuccinate lyase: purB.
3. AMP <=> ADP. ATP + AMP <=> 2 ADP (R00127, EC 2.7.4.3). Catalysed by adenylate kinase: adk (MishRS11D_31150).
4. ADP <=> ATP. ATP + NDP <=> ADP + Nucleoside triphosphate (R00331, EC 2.7.4.6). Catalysed by nucleoside-diphosphate kinase: ndk.

Deoxyribonucleotide biosynthesis, ADP/GDP/CDP/UDP => dATP/dGTP/dCTP/dUTP (module M00053, complete in this genome)
1. ADP => dADP. dADP + Thioredoxin disulfide + H2O <=> Thioredoxin + ADP (R02017, EC 1.17.4.1). Catalysed by ribonucleoside-diphosphate reductase alpha chain: MishRS11D_28240, MishRS11D_35240; ribonucleoside-diphosphate reductase beta chain: nrdB (MishRS11D_30970).
2. dADP <=> dATP. ATP + dADP <=> ADP + dATP (R01137, EC 2.7.4.6). Catalysed by nucleoside-diphosphate kinase: ndk.
3. New starting compound: GDP => dGDP. dGDP + Thioredoxin disulfide + H2O <=> GDP + Thioredoxin (R02019, EC 1.17.4.1). Catalysed by ribonucleoside-diphosphate reductase alpha chain: MishRS11D_28240, MishRS11D_35240; ribonucleoside-diphosphate reductase beta chain: nrdB.
4. dGDP <=> dGTP. ATP + dGDP <=> ADP + dGTP (R01857, EC 2.7.4.6). Catalysed by nucleoside-diphosphate kinase: ndk.
5. New starting compound: CDP => dCDP. dCDP + Thioredoxin disulfide + H2O <=> Thioredoxin + CDP (R02024, EC 1.17.4.1). Catalysed by ribonucleoside-diphosphate reductase alpha chain: MishRS11D_28240, MishRS11D_35240; ribonucleoside-diphosphate reductase beta chain: nrdB.
6. dCDP => dCTP. ATP + dCDP <=> ADP + dCTP (R02326, EC 2.7.4.6). Catalysed by nucleoside-diphosphate kinase: ndk.
7. New starting compound: UDP => dUDP. dUDP + Thioredoxin disulfide + H2O <=> Thioredoxin + UDP (R02018, EC 1.17.4.1). Catalysed by ribonucleoside-diphosphate reductase alpha chain: MishRS11D_28240, MishRS11D_35240; ribonucleoside-diphosphate reductase beta chain: nrdB.
8. dUDP => dUTP. ATP + dUDP <=> ADP + dUTP (R02331, EC 2.7.4.6). Catalysed by nucleoside-diphosphate kinase: ndk.

Adenine ribonucleotide degradation, AMP => Urate (module M00958, partly present)
1. AMP => IMP. Reaction R00181. No gene is listed for this step.
2. IMP => Inosine. IMP + H2O <=> Inosine + Orthophosphate (R01126, EC 3.1.3.5, 3.1.3.-). Catalysed by 5'-nucleotidase: MishRS11D_16540, MishRS11D_19580; 5'/3'-nucleotidase: surE (MishRS11D_20500); GMP/IMP 5'-nucleotidase: MishRS11D_21130.
3. From the substrate of step 1: AMP => Adenosine. AMP + H2O <=> Adenosine + Orthophosphate (R00183, EC 3.1.3.5). Catalysed by 5'-nucleotidase: MishRS11D_16540, MishRS11D_19580; 5'/3'-nucleotidase: surE.
4. Adenosine => Inosine. Adenosine + H2O <=> Inosine + Ammonia (R01560, EC 3.5.4.4). Catalysed by purine-nucleoside/S-methyl-5'-thioadenosine phosphorylase / adenosine deaminase: MishRS11D_36550.
5. Inosine <=> Hypoxanthine. Inosine + Orthophosphate <=> Hypoxanthine + alpha-D-Ribose 1-phosphate (R01863, EC 2.4.2.1). Catalysed by purine-nucleoside/S-methyl-5'-thioadenosine phosphorylase / adenosine deaminase: MishRS11D_36550; purine/pyrimidine-nucleoside phosphorylase: MishRS11D_18910.
6. Hypoxanthine => Xanthine. Reaction R01768 or R01769. No gene is listed for this step.
7. Xanthine => Urate. Reaction R02103 or R02107. No gene is listed for this step.

Guanine ribonucleotide degradation, GMP => Urate (module M00959, partly present)
1. GMP => Guanosine. GMP + H2O <=> Guanosine + Orthophosphate (R01227, EC 3.1.3.5, 3.1.3.-). Catalysed by 5'-nucleotidase: MishRS11D_16540, MishRS11D_19580; 5'/3'-nucleotidase: surE; GMP/IMP 5'-nucleotidase: MishRS11D_21130.
2. Guanosine <=> Guanine. Guanosine + Orthophosphate <=> Guanine + alpha-D-Ribose 1-phosphate (R02147, EC 2.4.2.1). Catalysed by purine-nucleoside/S-methyl-5'-thioadenosine phosphorylase / adenosine deaminase: MishRS11D_36550; purine/pyrimidine-nucleoside phosphorylase: MishRS11D_18910.
3. Guanine => Xanthine. Guanine + H2O <=> Xanthine + Ammonia (R01676, EC 3.5.4.3). Catalysed by guanine deaminase: MishRS11D_01300.
4. Xanthine => Urate. Reaction R02103 or R02107. No gene is listed for this step.

Further reactions
* (S)-Allantoin <=> Allantoate. (S)-Allantoin + H2O <=> Allantoate (R02425, EC 3.5.2.5). Catalysed by allantoinase: MishRS11D_22500.
* D-Ribose 5-phosphate => 5-Phospho-alpha-D-ribose 1-diphosphate. ATP + D-Ribose 5-phosphate <=> AMP + 5-Phospho-alpha-D-ribose 1-diphosphate (R01049, EC 2.7.6.1). Catalysed by ribose-phosphate pyrophosphokinase: prs (MishRS11D_36850).
* 1-(5'-Phosphoribosyl)-5-amino-4-imidazolecarboxamide <=> 5-Amino-4-imidazolecarboxyamide. 1-(5'-Phosphoribosyl)-5-amino-4-imidazolecarboxamide + Diphosphate <=> 5-Amino-4-imidazolecarboxyamide + 5-Phospho-alpha-D-ribose 1-diphosphate (R04378, EC 2.4.2.7). Catalysed by adenine phosphoribosyltransferase: apt (MishRS11D_19080).
* Hypoxanthine => IMP. IMP + Diphosphate <=> Hypoxanthine + 5-Phospho-alpha-D-ribose 1-diphosphate (R01132, EC 2.4.2.8). Catalysed by hypoxanthine phosphoribosyltransferase: MishRS11D_30550.
* dAMP <=> dADP. ATP + dAMP <=> ADP + dADP (R01547, EC 2.7.4.3). Catalysed by adenylate kinase: adk.
* dAMP <=> Deoxyadenosine. dAMP + H2O <=> Deoxyadenosine + Orthophosphate (R02088, EC 3.1.3.5). Catalysed by 5'-nucleotidase: MishRS11D_16540, MishRS11D_19580; 5'/3'-nucleotidase: surE.
* AMP <=> Adenine. AMP + Diphosphate <=> Adenine + 5-Phospho-alpha-D-ribose 1-diphosphate (R00190, EC 2.4.2.7). Catalysed by adenine phosphoribosyltransferase: apt.
* Adenosine <=> AMP. ATP + Adenosine <=> ADP + AMP (R00185, EC 2.7.1.20). Catalysed by adenosine kinase: MishRS11D_40830.
* Adenosine <=> Adenine. Adenosine + Orthophosphate <=> Adenine + alpha-D-Ribose 1-phosphate (R01561, EC 2.4.2.1). Catalysed by purine-nucleoside/S-methyl-5'-thioadenosine phosphorylase / adenosine deaminase: MishRS11D_36550; purine/pyrimidine-nucleoside phosphorylase: MishRS11D_18910.
* Xanthine => Xanthosine 5'-phosphate. Xanthosine 5'-phosphate + Diphosphate <=> Xanthine + 5-Phospho-alpha-D-ribose 1-diphosphate (R02142, EC 2.4.2.8). Catalysed by hypoxanthine phosphoribosyltransferase: MishRS11D_30550.
* Xanthosine 5'-phosphate => Xanthosine. Xanthosine 5'-phosphate + H2O <=> Xanthosine + Orthophosphate (R02719, EC 3.1.3.5). Catalysed by 5'-nucleotidase: MishRS11D_16540, MishRS11D_19580; 5'/3'-nucleotidase: surE.
* Xanthosine <=> Xanthine. Xanthosine + Orthophosphate <=> Xanthine + alpha-D-Ribose 1-phosphate (R02297, EC 2.4.2.1). Catalysed by purine/pyrimidine-nucleoside phosphorylase: MishRS11D_18910.
* Urea => HCO3- + Ammonia. Urea + 2 H2O <=> HCO3- + 2 Ammonia (R13420, EC 3.5.1.5). Catalysed by urease subunit alpha: ureC2 (MishRS11D_22610); urease subunit beta: ureB (MishRS11D_22600); urease subunit gamma: ureA (MishRS11D_22590).
* P1,P4-Bis(5'-adenosyl)tetraphosphate => ADP. P1,P4-Bis(5'-adenosyl)tetraphosphate + H2O <=> 2 ADP (R00125, EC 3.6.1.41). Catalysed by bis(5'-nucleosyl)-tetraphosphatase (symmetrical): apaH (MishRS11D_18130).
* ATP => AMP. ATP + H2O <=> AMP + Diphosphate (R00087, EC 3.6.1.9). Catalysed by nucleoside triphosphate diphosphatase: MishRS11D_05100.
* ATP => 3',5'-Cyclic AMP. ATP <=> 3',5'-Cyclic AMP + Diphosphate (R00089, EC 4.6.1.1). Catalysed by adenylate cyclase: MishRS11D_04060, MishRS11D_07010; adenylate cyclase, class 1: cyaA (MishRS11D_41170).
* 3',5'-Cyclic AMP => AMP. 3',5'-Cyclic AMP + H2O <=> AMP (R00191, EC 3.1.4.53). Catalysed by 3',5'-cyclic-AMP phosphodiesterase: cpdA (MishRS11D_19090).
* Guanine => GMP. GMP + Diphosphate <=> Guanine + 5-Phospho-alpha-D-ribose 1-diphosphate (R01229, EC 2.4.2.8). Catalysed by hypoxanthine phosphoribosyltransferase: MishRS11D_30550.
* dGTP => dGMP. dGTP + H2O <=> dGMP + Diphosphate (R01855, EC 3.6.1.-). Catalysed by XTP/dITP diphosphohydrolase: MishRS11D_36610.
* dGMP <=> Deoxyguanosine. dGMP + H2O <=> Deoxyguanosine + Orthophosphate (R01968, EC 3.1.3.5). Catalysed by 5'-nucleotidase: MishRS11D_16540, MishRS11D_19580; 5'/3'-nucleotidase: surE.
* dGMP <=> dGDP. ATP + dGMP <=> ADP + dGDP (R02090, EC 2.7.4.8). Catalysed by guanylate kinase: gmk.
* N6-Succino-2-amino-2'-deoxyadenylate => dZMP. N6-Succino-2-amino-2'-deoxyadenylate <=> dZMP + Fumarate (R12851, EC 4.3.2.2). Catalysed by adenylosuccinate lyase: purB.
* dZMP => dZDP. dZMP + ATP <=> dZDP + ADP (R12852, EC 2.7.4.8). Catalysed by guanylate kinase: gmk.
* dZDP => dZTP. dZDP + ATP <=> dZTP + ADP (R12853, EC 2.7.4.6). Catalysed by nucleoside-diphosphate kinase: ndk.
* GTP => GMP. GTP + H2O <=> GMP + Diphosphate (R00426, EC 3.6.1.9). Catalysed by nucleoside triphosphate diphosphatase: MishRS11D_05100.
* GTP => Guanosine 3'-diphosphate 5'-triphosphate. ATP + GTP <=> AMP + Guanosine 3'-diphosphate 5'-triphosphate (R00429, EC 2.7.6.5). Catalysed by GTP pyrophosphokinase: relA (MishRS11D_16500); GTP diphosphokinase / guanosine-3',5'-bis(diphosphate) 3'-diphosphatase: spoT (MishRS11D_19000).
* Guanosine 3'-diphosphate 5'-triphosphate <=> Guanosine 3',5'-bis(diphosphate). Guanosine 3'-diphosphate 5'-triphosphate + H2O <=> Guanosine 3',5'-bis(diphosphate) + Orthophosphate (R03409, EC 3.6.1.11, 3.6.1.40). Catalysed by exopolyphosphatase / guanosine-5'-triphosphate,3'-diphosphate pyrophosphatase: MishRS11D_32330.
* Guanosine 3',5'-bis(diphosphate) <=> GDP. Guanosine 3',5'-bis(diphosphate) + H2O <=> GDP + Diphosphate (R00336, EC 3.1.7.2). Catalysed by GTP diphosphokinase / guanosine-3',5'-bis(diphosphate) 3'-diphosphatase: spoT.
* GTP => 3',5'-Cyclic GMP. GTP <=> 3',5'-Cyclic GMP + Diphosphate (R00434, EC 4.6.1.1). Catalysed by adenylate cyclase: MishRS11D_04060, MishRS11D_07010; adenylate cyclase, class 1: cyaA.
* IDP <=> ITP. ATP + IDP <=> ADP + ITP (R00722, EC 2.7.4.6). Catalysed by nucleoside-diphosphate kinase: ndk.
* ITP => IMP. ITP + H2O <=> IMP + Diphosphate (R00720, EC 3.6.1.66). Catalysed by XTP/dITP diphosphohydrolase: MishRS11D_36610; nucleoside triphosphate diphosphatase: MishRS11D_05100.
* ADP-ribose => D-Ribose 5-phosphate. ADP-ribose + H2O <=> AMP + D-Ribose 5-phosphate (R01054, EC 3.6.1.13, 3.6.1.-). Catalysed by ADP-ribose diphosphatase: nudF (MishRS11D_30250).
* alpha-D-Ribose 1-phosphate <=> D-Ribose 5-phosphate (R01057, EC 5.4.2.2). Catalysed by phosphoglucomutase: MishRS11D_40640; phosphomannomutase / phosphoglucomutase: MishRS11D_06890.
* XTP => Xanthosine 5'-phosphate. XTP + H2O <=> Xanthosine 5'-phosphate + Diphosphate (R02720, EC 3.6.1.66). Catalysed by XTP/dITP diphosphohydrolase: MishRS11D_36610.
* dIDP <=> dITP. ATP + dIDP <=> ADP + dITP (R03530, EC 2.7.4.6). Catalysed by nucleoside-diphosphate kinase: ndk.
* dITP => 2'-Deoxyinosine 5'-phosphate. dITP + H2O <=> 2'-Deoxyinosine 5'-phosphate + Diphosphate (R03531, EC 3.6.1.66). Catalysed by XTP/dITP diphosphohydrolase: MishRS11D_36610.
* 3'-AMP => Adenosine. 3'-AMP + H2O <=> Adenosine + Orthophosphate (R01562, EC 3.1.3.6). Catalysed by 5'/3'-nucleotidase: surE.
* Guanosine 3'-phosphate => Guanosine. Guanosine 3'-phosphate + H2O <=> Guanosine + Orthophosphate (R02148, EC 3.1.3.6). Catalysed by 5'/3'-nucleotidase: surE.
* Sulfate => Adenylyl sulfate. ATP + Sulfate <=> Diphosphate + Adenylyl sulfate (R00529, EC 2.7.7.4). Catalysed by sulfate adenylyltransferase subunit 1: cysNC (MishRS11D_33740); sulfate adenylyltransferase subunit 2: cysD (MishRS11D_33750).
* Adenylyl sulfate => 3'-Phosphoadenylyl sulfate. ATP + Adenylyl sulfate <=> ADP + 3'-Phosphoadenylyl sulfate (R00509, EC 2.7.1.25). Catalysed by adenylylsulfate kinase: cysC1 (MishRS11D_14830).

Modules complete in this genome
* De novo purine biosynthesis, PRPP + glutamine => IMP (M00048)
* Adenine ribonucleotide biosynthesis, IMP => ADP,ATP (M00049)
* Guanine ribonucleotide biosynthesis, IMP => GDP,GTP (M00050)
* Deoxyribonucleotide biosynthesis, ADP/GDP/CDP/UDP => dATP/dGTP/dCTP/dUTP (M00053)
* PRPP biosynthesis, ribose-5P => PRPP (M00005)
